Organism: Rubricoccus marinus. Proteins placed by automatic annotation (unreviewed entries).

Member: beta-ketoacyl-[acyl-carrier-protein] synthase III (EC 2.3.1.180). Genes: fabH (BSZ36_06330, A0A259TXX5), fabH (BSZ36_15185, A0A259U2X8)
  malonyl-[ACP] + acetyl-CoA + H(+) = 3-oxobutanoyl-[ACP] + CO2 + CoA [RHEA:12080]
Member: 3-oxoacyl-[acyl-carrier-protein] reductase (EC 1.1.1.100). Genes: BSZ36_15170 (A0A259U2E2)
  a (3R)-hydroxyacyl-[ACP] + NADP(+) = a 3-oxoacyl-[ACP] + NADPH + H(+) [RHEA:17397]
Member: beta-ketoacyl-[acyl-carrier-protein] synthase I (EC 2.3.1.41); beta-ketoacyl-[acyl-carrier-protein] synthase II (EC 2.3.1.179). Genes: BSZ36_00595 (A0A259TV84)
  a fatty acyl-[ACP] + malonyl-[ACP] + H(+) = a 3-oxoacyl-[ACP] + holo-[ACP] + CO2 [RHEA:22836]
  (9Z)-hexadecenoyl-[ACP] + malonyl-[ACP] + H(+) = 3-oxo-(11Z)-octadecenoyl-[ACP] + holo-[ACP] + CO2 [RHEA:55040]
Other members. Genes: acpP (BSZ36_00590, A0A259TV14), BSZ36_02200 (A0A259TW06)

Pathway: fatty acid biosynthesis (lipid metabolism) in Rubricoccus marinus.
